Wdr62
Organism: Mus musculus (translated from human by orthology)
Identifier: E9QK36

Regulation collected from pathway and interaction resources:
Mapk8 inhibits Wdr62 [HINT, InnateDB, Lit-BM-17, PhosphoSite, SIGNOR, Sparser, iPTMnet; PMID 19910486, 32707033, 33961781, 35271311, 26186194, 30566428, 34137789]
Mapk9 (Mitogen-activated protein kinase 9) acts on Wdr62 [HINT, HPRD, InnateDB, IntAct, PhosphoPoint, SPIKE; PMID 19910486, 21749326, 32707033, 16189514, 25416956]
Aurka (Aurora kinase A) activates Wdr62 [HINT, PhosphoSite, REACH, SIGNOR; PMID 32707033, 33961781, 25501809, 26713495]
Cdk5rap2 (CDK5 regulatory subunit-associated protein 2) activates Wdr62 [SIGNOR; PMID 26297806]
Fbxo7 (F-box only protein 7) inhibits Wdr62 [SIGNOR; PMID 30566428]
Map3k3 (Mitogen-activated protein kinase kinase kinase 3) activates Wdr62 [SIGNOR; PMID 30566428]
Plk1 (Serine/threonine-protein kinase PLK1) acts on Wdr62 [PhosphoSite; PMID 28973348]
Binding partners, no direction known: Enkd1 [HINT, HuRI, IntAct; PMID 26496610, 32296183]; Gabarapl1 [SPIKE; PMID 20562859]; Gabarapl2 [SPIKE; PMID 20562859]; Lrif1 [HPRD, SPIKE; PMID 16169070]; Raly [HPRD, SPIKE; PMID 16169070, 17145710]; Tbp [HPRD, SPIKE; PMID 16169070, 17145710]